Amino sugar and nucleotide sugar metabolism - Tepiditoga spiralis
KEGG pathway ocy00520
Organism: Tepiditoga spiralis (Prokaryotes > Bacteria > Thermotogota > Tepiditoga)
Genes are placed on KEGG's reference pathway by orthology. The organism may not use every step.
Class: Metabolism > Carbohydrate metabolism

UDP-MurNAc biosynthesis, Fru-6P => UDP-MurNAc (module M00995, complete in this genome)
1) D-Fructose 6-phosphate => D-Glucosamine 6-phosphate. L-Glutamine + D-Fructose 6-phosphate <=> L-Glutamate + D-Glucosamine 6-phosphate (R00768, EC 2.6.1.16). Catalysed by glutamine---fructose-6-phosphate transaminase (isomerizing): glmS (OSSY52_16920), OSSY52_18130.
2) D-Glucosamine 6-phosphate <=> alpha-D-Glucosamine 1-phosphate. alpha-D-Glucosamine 1-phosphate <=> D-Glucosamine 6-phosphate (R02060, EC 5.4.2.10). Catalysed by phosphoglucosamine mutase: glmM (OSSY52_07950).
3) alpha-D-Glucosamine 1-phosphate => N-Acetyl-alpha-D-glucosamine 1-phosphate. Acetyl-CoA + alpha-D-Glucosamine 1-phosphate <=> CoA + N-Acetyl-alpha-D-glucosamine 1-phosphate (R05332, EC 2.3.1.157). Catalysed by bifunctional UDP-N-acetylglucosamine pyrophosphorylase / glucosamine-1-phosphate N-acetyltransferase: glmU (OSSY52_06170).
4) N-Acetyl-alpha-D-glucosamine 1-phosphate => UDP-N-acetyl-alpha-D-glucosamine. UTP + N-Acetyl-alpha-D-glucosamine 1-phosphate <=> Diphosphate + UDP-N-acetyl-alpha-D-glucosamine (R00416, EC 2.7.7.23). Catalysed by bifunctional UDP-N-acetylglucosamine pyrophosphorylase / glucosamine-1-phosphate N-acetyltransferase: glmU.
5) UDP-N-acetyl-alpha-D-glucosamine => UDP-N-acetyl-3-(1-carboxyvinyl)-D-glucosamine. Phosphoenolpyruvate + UDP-N-acetyl-alpha-D-glucosamine <=> UDP-N-acetyl-3-(1-carboxyvinyl)-D-glucosamine + Orthophosphate (R00660, EC 2.5.1.7). Catalysed by UDP-N-acetylglucosamine 1-carboxyvinyltransferase: murA (OSSY52_00590).
6) UDP-N-acetyl-3-(1-carboxyvinyl)-D-glucosamine => UDP-N-acetylmuramate. UDP-N-acetylmuramate + NAD+ <=> UDP-N-acetyl-3-(1-carboxyvinyl)-D-glucosamine + NADH + H+ (R03191, EC 1.3.1.98). Catalysed by UDP-N-acetylmuramate dehydrogenase: murB (OSSY52_06380). Alternatively: UDP-N-acetylmuramate + NADP+ <=> UDP-N-acetyl-3-(1-carboxyvinyl)-D-glucosamine + NADPH + H+ (R03192, EC 1.3.1.98). Catalysed by UDP-N-acetylmuramate dehydrogenase: murB.

UDP-Galf biosynthesis, UDP-Glc => UDP-Galf (module M01004, complete in this genome)
1) UDP-glucose <=> UDP-alpha-D-galactose (R00291, EC 5.1.3.2). Catalysed by UDP-glucose 4-epimerase: OSSY52_06990.
2) UDP-alpha-D-galactose <=> UDP-alpha-D-galactofuranose (R00505, EC 5.4.99.9). Catalysed by UDP-galactopyranose mutase: OSSY52_22440.

UDP-Glc biosynthesis, Glc => UDP-Glc (module M00549, partly present)
1) alpha-D-Glucose => alpha-D-Glucose 6-phosphate. ATP + alpha-D-Glucose <=> ADP + alpha-D-Glucose 6-phosphate (R01786, EC 2.7.1.2). Catalysed by glucokinase: OSSY52_13390.
2) alpha-D-Glucose 6-phosphate <=> D-Glucose 1-phosphate. D-Glucose 1-phosphate <=> alpha-D-Glucose 6-phosphate (R00959, EC 5.4.2.2). Catalysed by phosphoglucomutase: pgm_1 (OSSY52_01260), OSSY52_15900.
3) D-Glucose 1-phosphate <=> UDP-glucose. Reaction R00289. No gene is listed for this step.

GDP-Man biosynthesis, Fru-6P => GDP-Man (module M01000, partly present)
1) D-Fructose 6-phosphate <=> D-Mannose 6-phosphate. D-Mannose 6-phosphate <=> D-Fructose 6-phosphate (R00772, EC 5.3.1.8). Catalysed by mannose-6-phosphate isomerase: OSSY52_06510.
2) D-Mannose 6-phosphate <=> D-Mannose 1-phosphate. Reaction R01818. No gene is listed for this step.
3) D-Mannose 1-phosphate <=> GDP-mannose. GTP + D-Mannose 1-phosphate <=> Diphosphate + GDP-mannose (R00885, EC 2.7.7.13). Catalysed by mannose-1-phosphate guanylyltransferase: OSSY52_06500.

Further reactions
  UDP-glucose => UDP-glucuronate. UDP-glucose + H2O + 2 NAD+ <=> UDP-glucuronate + 2 NADH + 2 H+ (R00286, EC 1.1.1.22). Catalysed by UDPglucose 6-dehydrogenase: OSSY52_03520.
  alpha-D-Galactose 1-phosphate <=> UDP-alpha-D-galactose. UDP-glucose + alpha-D-Galactose 1-phosphate <=> D-Glucose 1-phosphate + UDP-alpha-D-galactose (R00955, EC 2.7.7.12). Catalysed by UDPglucose--hexose-1-phosphate uridylyltransferase: OSSY52_07970.
  UDP-N-acetyl-alpha-D-glucosamine <=> UDP-N-acetyl-D-mannosamine (R00420, EC 5.1.3.14). Catalysed by UDP-N-acetylglucosamine 2-epimerase (non-hydrolysing): OSSY52_08020.
  N-Acetyl-D-glucosamine 6-phosphate => D-Glucosamine 6-phosphate. N-Acetyl-D-glucosamine 6-phosphate + H2O <=> D-Glucosamine 6-phosphate + Acetate (R02059, EC 3.5.1.25). Catalysed by N-acetylglucosamine-6-phosphate deacetylase: OSSY52_18120.
  alpha-D-Glucose 6-phosphate <=> beta-D-Fructose 6-phosphate (R02740, EC 5.3.1.9). Catalysed by glucose-6-phosphate isomerase: pgi (OSSY52_07040).
  alpha-D-Glucose 6-phosphate <=> D-Fructose 6-phosphate (R13199, EC 5.3.1.9). Catalysed by glucose-6-phosphate isomerase: pgi.
  D-Glucose 1-phosphate <=> ADP-glucose. ATP + D-Glucose 1-phosphate <=> Diphosphate + ADP-glucose (R00948, EC 2.7.7.27). Catalysed by glucose-1-phosphate adenylyltransferase: OSSY52_17890, glgC (OSSY52_17900).
  D-Glucose 1-phosphate <=> CDP-glucose. CTP + D-Glucose 1-phosphate <=> Diphosphate + CDP-glucose (R00956, EC 2.7.7.33). Catalysed by glucose-1-phosphate cytidylyltransferase: OSSY52_03560, OSSY52_07550.
  D-Glucose 1-phosphate => dTDP-glucose. dTTP + D-Glucose 1-phosphate <=> Diphosphate + dTDP-glucose (R02328, EC 2.7.7.24). Catalysed by glucose-1-phosphate thymidylyltransferase: OSSY52_03740, OSSY52_12140.
  UDP-L-arabinose <=> UDP-L-arabinofuranose (R09009, EC 5.4.99.9). Catalysed by UDP-galactopyranose mutase: OSSY52_22440.
  D-Fructose => D-Fructose 6-phosphate. ATP + D-Fructose <=> ADP + D-Fructose 6-phosphate (R00760, EC 2.7.1.4). Catalysed by fructokinase: OSSY52_08750.

Compounds on the reference map, across all species
UDP-glucose; D-Glucose; UDP-N-acetyl-alpha-D-glucosamine; UDP-alpha-D-galactose; D-Fructose 6-phosphate; D-Fructose; GDP-mannose; D-Glucose 1-phosphate; CMP-N-acetylneuraminate; N-Acetyl-D-glucosamine; D-Mannose; UDP-glucuronate; D-Xylose; UDP-D-xylose; D-Glucuronate; UDP-N-acetyl-D-galactosamine; D-Arabinose; L-Arabinose; alpha-D-Glucose; N-Acetylneuraminate; D-Mannose 6-phosphate; GDP-L-fucose; D-Glucosamine; D-Galacturonate; D-Glucosamine 6-phosphate; N-Acetyl-D-glucosamine 6-phosphate; GDP-glucose; alpha-D-Galactose 1-phosphate; Chitin; ADP-glucose; CDP-glucose; UDP-D-galacturonate; D-Mannose 1-phosphate; N-Acetyl-D-mannosamine; alpha-D-Glucose 6-phosphate; Pectin; Chitosan; UDP-L-arabinose; GDP-D-mannuronate; alpha-D-Galactose; Ferricytochrome b5; Ferrocytochrome b5; L-Fucose; UDP-N-acetylmuramate; N-Acetyl-D-galactosamine; UDP-N-acetyl-D-mannosamine; CDP-4-dehydro-6-deoxy-D-glucose; GDP-4-dehydro-6-deoxy-D-mannose; UDP-apiose; Chitobiose; CDP-abequose; UDP-L-rhamnose; GDP-L-galactose; 1,4-beta-D-Xylan; Arabinan; N-Acetylmuramate; GDP-6-deoxy-D-talose; L-Fucose 1-phosphate; GDP-6-deoxy-D-mannose; N-Glycoloyl-neuraminate; CDP-3,6-dideoxy-D-glucose; CDP-3,6-dideoxy-D-mannose; CMP-N-glycoloylneuraminate; UDP-alpha-D-galactofuranose; beta-L-Arabinose 1-phosphate; 1-Phospho-alpha-D-galacturonate; UDP-4-dehydro-6-deoxy-D-glucose; N-Acetyl-D-mannosamine 6-phosphate; CDP-4-dehydro-3,6-dideoxy-D-glucose; N-Acetyl-alpha-D-glucosamine 1-phosphate; UDP-N-acetyl-2-amino-2-deoxy-D-glucuronate; UDP-2-acetamido-4-dehydro-2,6-dideoxyglucose; UDP-2-acetamido-4-amino-2,4,6-trideoxy-alpha-D-glucose; UDP-N-acetyl-3-(1-carboxyvinyl)-D-glucosamine; D-Glucuronate 1-phosphate; D-Glucosaminide; alpha-D-Glucosamine 1-phosphate; UDP-N-acetyl-D-mannosaminouronate; N-Acetylneuraminate 9-phosphate; D-Galactosamine 6-phosphate; UDP-6-sulfoquinovose; UDP-N-acetyl-D-galactosaminuronic acid; GDP-L-gulose; UDP-L-Ara4N; UDP-L-Ara4FN; UDP-L-Ara4O; Undecaprenyl phosphate alpha-L-Ara4FN; Undecaprenyl phosphate alpha-L-Ara4N; alpha-D-Arabinopyranose 1-phosphate; N-Acetylmuramic acid 6-phosphate; GDP-D-arabinopyranose; CDP-4-dehydro-3,6-dideoxy-D-glucose epimer; CDP-ascarylose; UDP-4-keto-rhamnose; N-Acetyl-alpha-D-galactosamine 1-phosphate; UDP-L-arabinofuranose; UDP-2,3-diacetamido-2,3-dideoxy-alpha-D-glucuronate; UDP-2,3-diacetamido-2,3-dideoxy-alpha-D-mannuronate; 1,6-Anhydro-N-acetyl-beta-muramate; UDP-2-acetamido-2,6-dideoxy-beta-L-arabino-hexos-4-ulose; UDP-4-amino-4,6-dideoxy-N-acetyl-beta-L-altrosamine; UDP-2,4-bis(acetamido)-2,4,6-trideoxy-beta-L-altropyranose; 2,4-Bis(acetamido)-2,4,6-trideoxy-beta-L-altropyranose; Pseudaminic acid; CMP-pseudaminic acid; UDP-N,N'-diacetylbacillosamine; UDP-2-acetamido-3-amino-2,3-dideoxy-alpha-D-glucuronate; UDP-2-acetamido-2-deoxy-alpha-D-ribo-hex-3-uluronate; N,N'-Diacetyllegionaminate; CMP-N,N'-diacetyllegionaminate; 2,4-Diacetamido-2,4,6-trideoxy-D-mannopyranose; GDP-4-amino-4,6-dideoxy-alpha-D-mannose; GDP-4-acetamido-4,6-dideoxy-alpha-D-mannose; 3-Deoxy-D-glycero-D-galacto-non-2-ulopyranosonate; N-Acetylmuramic acid alpha-1-phosphate; 3-Deoxy-D-glycero-D-galacto-non-2-ulopyranosonate 9-phosphate; CMP-3-deoxy-D-glycero-D-galacto-non-2-ulopyranosonate; alpha-D-Galactosamine 1-phosphate

Modules complete in this genome
  UDP-GlcNAc biosynthesis, prokaryotes, Fru-6P => UDP-GlcNAc (M00909)
  UDP-MurNAc biosynthesis, Fru-6P => UDP-MurNAc (M00995)
  UDP-Galf biosynthesis, UDP-Glc => UDP-Galf (M01004)

Related pathways
  Glycolysis / Gluconeogenesis; Pentose and glucuronate interconversions; Fructose and mannose metabolism; Galactose metabolism; Ascorbate and aldarate metabolism; Starch and sucrose metabolism; Polyketide sugar unit biosynthesis; Acarbose and validamycin biosynthesis; Peptidoglycan biosynthesis
